# RNA processing > mRNA silencing > miRNA pathway > DCL1-HYL1 miRNA biogenesis complex

Organism: Oryza sativa ssp. japonica
Source: MapMan bin assignment (PLAZA 5.0)

RNA processing > mRNA silencing > miRNA pathway > DCL1-HYL1 miRNA biogenesis complex > endoribonuclease component DCL1 (1):
- LOC4331440 (endoribonuclease Dicer homolog 1)

RNA processing > mRNA silencing > miRNA pathway > DCL1-HYL1 miRNA biogenesis complex > component HYL1 (3):
LOC4338371, LOC4349575, LOC4351288

RNA processing > mRNA silencing > miRNA pathway > DCL1-HYL1 miRNA biogenesis complex > component SERRATE (3):
LOC4328304, LOC4346039, LOC9270793

RNA processing > mRNA silencing > miRNA pathway > DCL1-HYL1 miRNA biogenesis complex > component TOUGH (1):
- LOC4341077 (G patch domain-containing protein TGH homolog)

Identifier: 16.9.2.1
Parent bin: RNA processing > mRNA silencing > miRNA pathway
Child terms with annotated genes: RNA processing > mRNA silencing > miRNA pathway > DCL1-HYL1 miRNA biogenesis complex > endoribonuclease component DCL1 (1); RNA processing > mRNA silencing > miRNA pathway > DCL1-HYL1 miRNA biogenesis complex > component HYL1 (3); RNA processing > mRNA silencing > miRNA pathway > DCL1-HYL1 miRNA biogenesis complex > component SERRATE (3); RNA processing > mRNA silencing > miRNA pathway > DCL1-HYL1 miRNA biogenesis complex > component TOUGH (1)
